# Acarbose and validamycin biosynthesis - Thiomicrolovo immobilis
KEGG pathway timm00525
Organism: Thiomicrolovo immobilis (Prokaryotes > Bacteria > Campylobacterota > Thiomicrolovo)
Projected from a reference pathway through KEGG orthologs, so not all of it need apply to this organism.
Only part of this genome's gene assignments is listed here.
Class: Metabolism > Biosynthesis of other secondary metabolites

## Reactions
* dTDP-glucose => dTDP-4-oxo-6-deoxy-D-glucose. dTDP-glucose <=> dTDP-4-oxo-6-deoxy-D-glucose + H2O (R06513, EC 4.2.1.46). Catalysed by dTDP-glucose 4,6-dehydratase: rfbB (WCX72_11625).
